GMP biosynthesis in Colletotrichum orchidophilum

Class: Purine metabolism. Proteins placed by automatic annotation (unreviewed entries).

Sub-pathway: GMP from XMP (L-Gln route)
Step 1 of 1: GMP synthase (glutamine-hydrolyzing) (EC 6.3.5.2). Genes: CORC01_01002 (A0A1G4BQR3)
  XMP + L-glutamine + ATP + H2O = GMP + L-glutamate + AMP + diphosphate + 2 H(+) [RHEA:11680]
